Organism: Flavobacterium phragmitis. Proteins placed by automatic annotation (unreviewed entries).

Sub-pathway: L-alanine and anthranilate from L-kynurenine
Step 1 of 1: kynureninase (EC 3.7.1.3). Genes: kynU (SAMN05216297_107323, A0A1I1S9K4)
  L-kynurenine + H2O = anthranilate + L-alanine + H(+) [RHEA:16813]
  3-hydroxy-L-kynurenine + H2O = 3-hydroxyanthranilate + L-alanine + H(+) [RHEA:25143]

Pathway: L-kynurenine degradation (amino-acid degradation) in Flavobacterium phragmitis.
